# Phytohormone action > jasmonic acid > perception and signal transduction

Organism: Ananas comosus
Source: MapMan bin assignment (PLAZA 5.0)

Phytohormone action > jasmonic acid > perception and signal transduction > receptor complex (4):
- Aco015385
- LOC109719490 (coronatine-insensitive protein homolog 1b)
- LOC109723670 (coronatine-insensitive protein homolog 2-like)
- LOC109725425 (protein TIFY 10a-like)

Identifier: 11.7.2
Parent bin: Phytohormone action > jasmonic acid
Child terms with annotated genes: Phytohormone action > jasmonic acid > perception and signal transduction > receptor complex (4)
